Phosphatidylethanolamine biosynthesis in Sphingomonas koreensis

Class: Phospholipid metabolism. Proteins placed by automatic annotation (unreviewed entries).

Sub-pathway: phosphatidylethanolamine from CDP-diacylglycerol
Step 2 of 2: phosphatidylserine decarboxylase (EC 4.1.1.65). Genes: psd (BRX40_14355, A0A1L6JCB7)
  a 1,2-diacyl-sn-glycero-3-phospho-L-serine + H(+) = a 1,2-diacyl-sn-glycero-3-phosphoethanolamine + CO2 [RHEA:20828]
